Organism: Cedecea neteri SSMD04, genome GCF_000757825.1 (Gammaproteobacteria); 20 of 37 orthologous groups of one pathway present.

- FlgN, Flagellar biosynthesis/type III secretory pathway chaperone FlgN (COG3418): JT31_RS04280 (WP_038473709.1, 141 aa), JT31_RS06690 (WP_038474862.1, 145 aa)
- MltE, Lytic murein transglycosylase or regulatory protein (may contain LysM/invasin domain), includes type III secretion system proteins IagB/IpgF/YsaH (COG0741): JT31_RS05585 (WP_038474341.1, 341 aa), JT31_RS05590 (WP_038474343.1, 166 aa), JT31_RS08015 (WP_038475376.1, 456 aa), JT31_RS08985 (WP_038475750.1, 644 aa), JT31_RS15435 (WP_052049007.1, 359 aa), JT31_RS21880 (WP_038482168.1, 203 aa), JT31_RS22120 (WP_038482280.1, 167 aa)
- LcrH, Type III secretion system chaperone LcrH/SycD/CesD/SicA/SscA/SscB, contains TPR repeats (COG6021): JT31_RS18595 (WP_038480581.1, 169 aa), JT31_RS18615 (WP_052049021.1, 144 aa), JT31_RS22225 (WP_167549847.1, 178 aa)
- SctD, Type III secretion system inner ring protein YscD/PrgH/EscD/HrpQ, SctD family (COG6011): JT31_RS05485 (WP_038474295.1, 315 aa), JT31_RS18575 (WP_052049020.1, 396 aa)
- SctE, Type III secretion system needle tip translocon YopB/SipB/EspD/SseC/AopB, SctE family (COG5613): JT31_RS18600 (WP_235212884.1, 486 aa)
- SctF, Type III secretion system needle protein YscF/PrgI/MxiH/EscF/SsaG, SctF family (COG6012): JT31_RS22150 (WP_038482295.1, 87 aa)
- SctG, Type III secretion system pilotin YscW/InvH/MxiM, SctG/YbaY family (COG3126): JT31_RS07140 (WP_038475027.1, 190 aa)
- SctI, Type III secretion system inner rod protein YscI/LcrO/PrgJ/MxiI/HrpB, SctI family (COG6013): JT31_RS05565 (WP_038482830.1, 137 aa)
- SctJ, Type III secretion system inner ring protein YscJ/PrgK/MxiJ/HrcJ, SctJ family (COG4669): JT31_RS05560 (WP_038474331.1, 266 aa), JT31_RS18645 (WP_038480603.1, 239 aa), JT31_RS22140 (WP_038482289.1, 256 aa)
- SctL, Flagellar biosynthesis/Type III secretion system stator protein FliH/YscL/OrgB/HrpE, SctL family (COG1317): JT31_RS06750 (WP_052048982.1, 248 aa), JT31_RS20735 (WP_038481617.1, 231 aa)
- SctN, Flagellar biosynthesis/Type III secretion system ATPase FliI/YscN/InvC/EscN, SctN family (COG1157): JT31_RS05490 (WP_038474298.1, 453 aa), JT31_RS06745 (WP_038474878.1, 439 aa), JT31_RS18675 (WP_052049023.1, 438 aa), JT31_RS20730 (WP_038481615.1, 452 aa), JT31_RS22185 (WP_038482317.1, 431 aa)
- SctQ, Flagellar biosynthesis/Type III secretion system protein FliN/YscQ/SpaO/HrcQ, SctQ family (COG1886): JT31_RS05505 (WP_038474307.1, 350 aa), JT31_RS06780 (WP_038474888.1, 133 aa), JT31_RS18690 (WP_038480625.1, 334 aa), JT31_RS20705 (WP_008458131.1, 136 aa), JT31_RS22200 (WP_038482326.1, 307 aa)
- SctR, Type III secretion system protein YscR/SpaP/EscR/HrcR, SctR family (COG4790): JT31_RS05510 (WP_038474309.1, 221 aa), JT31_RS18695 (WP_038480628.1, 215 aa), JT31_RS22205 (WP_038482329.1, 223 aa)
- SctS, Type III secretion system protein YscS/SpaQ/EscS/HrcS, SctS family (COG4794): JT31_RS05515 (WP_038474312.1, 88 aa), JT31_RS18700 (WP_038480631.1, 88 aa)
- SctT, Type III secretion system protein YscT/SpaR/EscT/HrcT, SctT family (COG4791): JT31_RS05520 (WP_052048973.1, 269 aa), JT31_RS18705 (WP_038480634.1, 257 aa), JT31_RS22215 (WP_038482334.1, 254 aa)
- SctU, Type III secretion system protein YscU/SpaS/EscU/HrcU, SctU family (COG4792): JT31_RS18710 (WP_038480637.1, 349 aa)
- SctV, Type III secretion system gate protein YscV/InvA/EscV/HrcV, SctV family (COG4789): JT31_RS05480 (WP_038474292.1, 698 aa), JT31_RS18670 (WP_038483303.1, 681 aa), JT31_RS22175 (WP_038482310.1, 683 aa)
- SctW, Type III secretion system gate keeper YopN/LcrE/InvE/HrpJ, SctW family (COG6017): JT31_RS05475 (WP_038474289.1, 391 aa), JT31_RS22170 (WP_235212899.1, 329 aa)
- YscB, Type III secretion system pore protein YscB, YscB/CesT family (COG6020): JT31_RS05450 (WP_038474279.1, 132 aa), JT31_RS05595 (WP_038474346.1, 141 aa)
- YscE, Type III secretion system needle pore protein YscE/SsaE/EscE (COG6019): JT31_RS18580 (WP_038480573.1, 80 aa)
Not found in this genome: LcrQ (COG6030), SctA (COG6009), SctB (COG6010), SctK (COG6014), SctO (COG6015), SctP (COG6016), SycN (COG6023), TyeA (COG6024), YlqH (COG2257), YopE (COG6025), YopH (COG5599), YopM (COG4886), YopP (COG6026), YopR (COG6028), YopT (COG6029), YscG (COG6018), YscX (COG6022)

Pathway or system: Type III secretion system.
